Glycolysis in Papaver somniferum

Class: Carbohydrate degradation. Proteins placed by automatic annotation (unreviewed entries).

Sub-pathway: D-glyceraldehyde 3-phosphate and glycerone phosphate from D-glucose
Step 1 of 4: hexokinase (EC 2.7.1.1). Genes: C5167_018566 (A0A4Y7IQR5), C5167_019847 (A0A4Y7IUQ6), C5167_031784 (A0A4Y7K6G6), C5167_031785 (A0A4Y7K933), C5167_043525 (A0A4Y7L6X8), C5167_044266 (A0A4Y7LAH8), C5167_044256 (A0A4Y7LAK4)
  a D-hexose + ATP = a D-hexose 6-phosphate + ADP + H(+) [RHEA:22740]
  D-fructose + ATP = D-fructose 6-phosphate + ADP + H(+) [RHEA:16125]
Step 2 of 4: glucose-6-phosphate isomerase (EC 5.3.1.9). Genes: pgi (C5167_038215, A0A4Y7IBZ6), pgi (C5167_013683, A0A4Y7J109), pgi (C5167_024652, A0A4Y7JSH3)
  alpha-D-glucose 6-phosphate = beta-D-fructose 6-phosphate [RHEA:11816]
Step 3 of 4: diphosphate--fructose-6-phosphate 1-phosphotransferase (EC 2.7.1.90). Genes: PFP-BETA (C5167_039146, A0A4Y7IFJ6), PFP-ALPHA (C5167_013644, A0A4Y7J4X0), PFP-ALPHA (C5167_024615, A0A4Y7JS39), PFP-BETA (C5167_009420, A0A4Y7JYG8)
  beta-D-fructose 6-phosphate + diphosphate = beta-D-fructose 1,6-bisphosphate + phosphate + H(+) [RHEA:13613]
Step 3 of 4: 6-phosphofructokinase (EC 2.7.1.11). Genes: PFK (C5167_036392, A0A4Y7I7F2), PFK (C5167_018517, A0A4Y7IQV0), PFK (C5167_019929, A0A4Y7IUX8), PFK (C5167_005932, A0A4Y7JDM0), C5167_022598 (A0A4Y7JJS5), PFK (C5167_031745, A0A4Y7K7Z2), PFK (C5167_044222, A0A4Y7LAV7)
  beta-D-fructose 6-phosphate + ATP = beta-D-fructose 1,6-bisphosphate + ADP + H(+) [RHEA:16109]
Step 4 of 4: fructose-bisphosphate aldolase (EC 4.1.2.13). Genes: C5167_018936 (A0A4Y7ISN2), C5167_019471 (A0A4Y7IU80), C5167_014571 (A0A4Y7J7K9), C5167_003211 (A0A4Y7L3L8), C5167_045088 (A0A4Y7L9Z6), C5167_046188 (A0A4Y7LFD2)
  beta-D-fructose 1,6-bisphosphate = D-glyceraldehyde 3-phosphate + dihydroxyacetone phosphate [RHEA:14729]

Sub-pathway: pyruvate from D-glyceraldehyde 3-phosphate
Step 3 of 5: phosphoglycerate mutase (2,3-diphosphoglycerate-dependent) (EC 5.4.2.11); phosphoglycerate mutase (2,3-diphosphoglycerate-independent) (EC 5.4.2.12). Genes: C5167_002222 (A0A4Y7L0Y7), C5167_045436 (A0A4Y7LDF0)
  (2R)-2-phosphoglycerate = (2R)-3-phosphoglycerate [RHEA:15901]
Step 5 of 5: pyruvate kinase (EC 2.7.1.40). Genes: C5167_038298 (A0A4Y7I8T9), C5167_037274 (A0A4Y7I9D1), C5167_017404 (A0A4Y7INF0), C5167_008707 (A0A4Y7JYF6), C5167_009893 (A0A4Y7K1I8), C5167_033373 (A0A4Y7K7K0), C5167_033763 (A0A4Y7KF88), C5167_034717 (A0A4Y7KFB4), C5167_050635 (A0A4Y7KP70), C5167_000869 (A0A4Y7KXT0), C5167_003069 (A0A4Y7L360), C5167_003643 (A0A4Y7L500), C5167_045169 (A0A4Y7LBJ8), C5167_047275 (A0A4Y7LIQ0)
  pyruvate + ATP = phosphoenolpyruvate + ADP + H(+) [RHEA:18157]

Not placed at a step:
Other members. Genes: C5167_017200 (A0A4Y7IMU2), C5167_017595 (A0A4Y7INV2), C5167_014037 (A0A4Y7J5Z4), C5167_005057 (A0A4Y7J9D8), C5167_004487 (A0A4Y7JBR7), C5167_005686 (A0A4Y7JF49), C5167_006031 (A0A4Y7JGF3), C5167_025521 (A0A4Y7JST6), C5167_025843 (A0A4Y7JVV3), C5167_033542 (A0A4Y7KCP4), C5167_033476 (A0A4Y7KEE5), C5167_048698 (A0A4Y7KM14), C5167_050247 (A0A4Y7KSA8), C5167_000861 (A0A4Y7KTT2), C5167_000328 (A0A4Y7KWB5), C5167_000928 (A0A4Y7KX83), C5167_000941 (A0A4Y7KXT5), C5167_000940 (A0A4Y7KXV0), C5167_001634 (A0A4Y7KZ73), C5167_044947 (A0A4Y7L9G3), C5167_044035 (A0A4Y7L9Y9), C5167_045783 (A0A4Y7LDD7), C5167_045134 (A0A4Y7LDI2), C5167_045853 (A0A4Y7LFK4)
